Pathway: Pentose and glucuronate interconversions - Vibrio crassostreae
KEGG pathway vcra00040
Organism: Vibrio crassostreae (Prokaryotes > Bacteria > other Gammaproteobacteria > Vibrio)
Projected from a reference pathway through KEGG orthologs, so not all of it need apply to this organism.
Class: Metabolism > Carbohydrate metabolism

Glucuronate degradation, glucuronate => pyruvate + glyceraldehyde-3P (module M00061, complete in this genome)
1. D-Glucuronate <=> D-Fructuronate (R01482, EC 5.3.1.12). Catalysed by glucuronate isomerase: uxaC (IS519_16575).
2. D-Fructuronate <=> D-Mannonate. D-Mannonate + NAD+ <=> D-Fructuronate + NADH + H+ (R02454, EC 1.1.1.57). Catalysed by fructuronate reductase: IS519_16570.
3. D-Mannonate <=> 2-Dehydro-3-deoxy-D-gluconate. D-Mannonate <=> 2-Dehydro-3-deoxy-D-gluconate + H2O (R05606, EC 4.2.1.8). Catalysed by mannonate dehydratase: uxuA (IS519_16545); mannonate dehydratase: IS519_16665.
4. 2-Dehydro-3-deoxy-D-gluconate <=> 2-Dehydro-3-deoxy-6-phospho-D-gluconate. ATP + 2-Dehydro-3-deoxy-D-gluconate <=> ADP + 2-Dehydro-3-deoxy-6-phospho-D-gluconate (R01541, EC 2.7.1.45). Catalysed by 2-dehydro-3-deoxygluconokinase: IS519_00685, IS519_16580, IS519_16675, IS519_16930.
5. 2-Dehydro-3-deoxy-6-phospho-D-gluconate <=> Pyruvate + D-Glyceraldehyde 3-phosphate. 2-Dehydro-3-deoxy-6-phospho-D-gluconate <=> D-Glyceraldehyde 3-phosphate + Pyruvate (R05605, EC 4.1.2.14). Catalysed by 2-dehydro-3-deoxyphosphogluconate aldolase / (4S)-4-hydroxy-2-oxoglutarate aldolase: IS519_00680, IS519_16585, IS519_16680, IS519_16925, IS519_25260.

Further reactions
UDP-glucose <=> UDP-glucuronate. UDP-glucose + H2O + 2 NAD+ <=> UDP-glucuronate + 2 NADH + 2 H+ (R00286, EC 1.1.1.22). Catalysed by UDPglucose 6-dehydrogenase: IS519_09400, IS519_09490.
D-Glucose 1-phosphate => UDP-glucose. UTP + D-Glucose 1-phosphate <=> Diphosphate + UDP-glucose (R00289, EC 2.7.7.9). Catalysed by UTP--glucose-1-phosphate uridylyltransferase: galU (IS519_08705).
D-Galacturonate <=> D-Tagaturonate (R01983, EC 5.3.1.12). Catalysed by glucuronate isomerase: uxaC.
2,5-Dioxopentanoate => 2-Oxoglutarate. 2,5-Dioxopentanoate + NAD+ + H2O <=> 2-Oxoglutarate + NADH + H+ (R11768, EC 1.2.1.-). Catalysed by alpha-ketoglutaric semialdehyde dehydrogenase: IS519_22435.
4-Deoxy-L-threo-hex-4-enopyranuronate <=> 5-Dehydro-4-deoxy-D-glucuronate (R13196, EC 4.2.99.25). Catalysed by unsaturated pyranuronate lyase: IS519_00690.
2-Dehydro-3-deoxy-D-gluconate <=> (4S)-4,6-Dihydroxy-2,5-dioxohexanoate. 2-Dehydro-3-deoxy-D-gluconate + NAD+ <=> (4S)-4,6-Dihydroxy-2,5-dioxohexanoate + NADH + H+ (R01542, EC 1.1.1.127). Catalysed by 2-dehydro-3-deoxy-D-gluconate 5-dehydrogenase: kduD (IS519_18845).
D-Ribulose 5-phosphate <=> D-Xylulose 5-phosphate (R01529, EC 5.1.3.1). Catalysed by ribulose-phosphate 3-epimerase: IS519_11815.
D-Ribulose <=> D-Ribulose 5-phosphate. ATP + D-Ribulose <=> ADP + D-Ribulose 5-phosphate (R01526, EC 2.7.1.47). Catalysed by D-ribulokinase: IS519_03040.

Modules complete in this genome
Glucuronate degradation, glucuronate => pyruvate + glyceraldehyde-3P (M00061)
